Biosynthesis of unsaturated fatty acids - Hydrogenophaga crassostreae
KEGG pathway hyl01040
Organism: Hydrogenophaga crassostreae (Prokaryotes > Bacteria > Betaproteobacteria > Hydrogenophaga)
Projected from a reference pathway through KEGG orthologs, so not all of it need apply to this organism.
Only part of this genome's gene assignments is listed here.
Class: Metabolism > Lipid metabolism

Reactions:
  Palmitoyl-CoA => Hexadecanoic acid. Palmitoyl-CoA + H2O <=> CoA + Hexadecanoic acid (R01274, EC 3.1.2.2, 3.1.2.-). Catalysed by acyl-CoA thioesterase I: LPB072_10855.
  Stearoyl-CoA => Oleoyl-CoA. Stearoyl-CoA + 2 Ferrocytochrome b5 + Oxygen + 2 H+ <=> Oleoyl-CoA + 2 Ferricytochrome b5 + 2 H2O (R02222, EC 1.14.19.1). Catalysed by stearoyl-CoA desaturase (Delta-9 desaturase): LPB072_05650.
  Palmitoyl-CoA => Palmitoleoyl-CoA. Palmitoyl-CoA + 2 Ferrocytochrome b5 + Oxygen + 2 H+ <=> Palmitoleoyl-CoA + 2 Ferricytochrome b5 + 2 H2O (R12173, EC 1.14.19.1). Catalysed by stearoyl-CoA desaturase (Delta-9 desaturase): LPB072_05650.
